UMP biosynthesis via de novo pathway in Periweissella cryptocerci

Class: Pyrimidine metabolism. Proteins placed by automatic annotation (unreviewed entries).

Sub-pathway: (S)-dihydroorotate from bicarbonate
Step 1 of 3: carbamoyl-phosphate synthase (glutamine-hydrolyzing) (EC 6.3.5.5); glutaminase (EC 3.5.1.2). Genes: carA (EQG49_10150, A0A4P6YVP4), carA (EQG49_12375, A0A4P6YWI8)
  hydrogencarbonate + L-glutamine + 2 ATP + H2O = carbamoyl phosphate + L-glutamate + 2 ADP + phosphate + 2 H(+) [RHEA:18633]
  L-glutamine + H2O = L-glutamate + NH4(+) [RHEA:15889]
Step 1 of 3: carbamoyl-phosphate synthase (glutamine-hydrolyzing) (EC 6.3.5.5); carbamoyl-phosphate synthase (ammonia) (EC 6.3.4.16). Genes: carB (EQG49_10155, A0A4P6YVH6)
  hydrogencarbonate + L-glutamine + 2 ATP + H2O = carbamoyl phosphate + L-glutamate + 2 ADP + phosphate + 2 H(+) [RHEA:18633]
  hydrogencarbonate + NH4(+) + 2 ATP = carbamoyl phosphate + 2 ADP + phosphate + 2 H(+) [RHEA:18029]
Step 2 of 3: aspartate carbamoyltransferase (EC 2.1.3.2). Genes: pyrB (EQG49_10140, A0A4V1AIV2)
  carbamoyl phosphate + L-aspartate = N-carbamoyl-L-aspartate + phosphate + H(+) [RHEA:20013]
Step 3 of 3: dihydroorotase (EC 3.5.2.3). Genes: pyrC (EQG49_10145, A0A4P6YVL9)
  (S)-dihydroorotate + H2O = N-carbamoyl-L-aspartate + H(+) [RHEA:24296]

Sub-pathway: UMP from orotate
Step 1 of 2: orotate phosphoribosyltransferase (EC 2.4.2.10). Genes: pyrE (EQG49_10170, A0A4P6YVJ7)
  orotidine 5'-phosphate + diphosphate = orotate + 5-phospho-alpha-D-ribose 1-diphosphate [RHEA:10380]
Step 2 of 2: orotidine-5'-phosphate decarboxylase (EC 4.1.1.23). Genes: pyrF (EQG49_10165, A0A4P6YVI3)
  orotidine 5'-phosphate + H(+) = UMP + CO2 [RHEA:11596]

Not placed at a step:
Member: dihydroorotate oxidase (fumarate) (EC 1.3.98.1). Genes: EQG49_10180 (A0A4P6YVM7)
  (S)-dihydroorotate + fumarate = orotate + succinate [RHEA:30059]
Member: dihydroorotate oxidase (fumarate) (EC 1.3.98.1). Genes: pyrD (EQG49_10160, A0A4P6YVD3)
  (S)-dihydroorotate + fumarate = orotate + succinate [RHEA:30059]
  (S)-dihydroorotate + A = orotate + AH2 [RHEA:18073]
